Tetrahydrofolylpolyglutamate biosynthesis in Ananas comosus

Class: Cofactor biosynthesis. Proteins placed by automatic annotation (unreviewed entries).

Member: tetrahydrofolate synthase (EC 6.3.2.17). Genes: LOC109709647 (A0A6P5EUU8), LOC109709501 (A0A6P5EUX0)
  (6S)-5,6,7,8-tetrahydrofolyl-(gamma-L-Glu)(n) + L-glutamate + ATP = (6S)-5,6,7,8-tetrahydrofolyl-(gamma-L-Glu)(n+1) + ADP + phosphate + H(+) [RHEA:10580]
